Organism: Rattus norvegicus (translated from human by orthology)
Evidence: text mining, prediction, high-throughput screens or automatic expansion of pathway diagrams; not curated as such by hand

Text-mined or predicted regulation:
- Transcription factors without a cited paper, each regulates transcription of [this gene product]: A0A8I5ZMQ8, Foxa1, Prdm14, Tfap2c [PAZAR, DoRothEA confidence D]

Target: A6IDA6
Identifier: A6IDA6